Glycine biosynthesis in Dyadobacter flavalbus

Class: Amino-acid biosynthesis. Proteins placed by automatic annotation (unreviewed entries).

Sub-pathway: glycine from L-serine
Step 1 of 1: glycine hydroxymethyltransferase (EC 2.1.2.1). Genes: glyA (FEM33_05220, A0A5M8QY91)
  (6R)-5,10-methylene-5,6,7,8-tetrahydrofolate + glycine + H2O = (6S)-5,6,7,8-tetrahydrofolate + L-serine [RHEA:15481]
